Organism: Citrus clementina
Source: MapMan bin assignment (PLAZA 5.0)

Elicitor peptide precursor (3):
Ciclev10013263m.g, Ciclev10002948m.g, LOC18043798

Pep-elicitor peptide receptor kinase (1):
LOC18036051

MapMan bin: External stimuli response > damage
Identifier: 26.8
Parent bin: External stimuli response
Child terms with annotated genes: External stimuli response > damage > elicitor peptide precursor (proPEP) (3); External stimuli response > damage > Pep-elicitor peptide receptor kinase (PEPR) (1)
